L-valine biosynthesis in Ruminiclostridium sufflavum DSM 19573

Class: Amino-acid biosynthesis. Proteins placed by automatic annotation (unreviewed entries).

Sub-pathway: L-valine from pyruvate
Step 1 of 4: acetolactate synthase (EC 2.2.1.6). Genes: LY28_03166 (A0A318XK03), LY28_00655 (A0A318XNV4), LY28_03165 (A0A318Y2M9)
  2 pyruvate + H(+) = (2S)-2-acetolactate + CO2 [RHEA:25249]
Step 2 of 4: ketol-acid reductoisomerase (NADP(+)) (EC 1.1.1.86); ketol-acid reductoisomerase [NAD(P)(+)] (EC 1.1.1.383). Genes: ilvC (LY28_03164, A0A318XGS3)
  (2R)-2,3-dihydroxy-3-methylbutanoate + NADP(+) = (2S)-2-acetolactate + NADPH + H(+) [RHEA:22068]
  (2R,3R)-2,3-dihydroxy-3-methylpentanoate + NADP(+) = (S)-2-ethyl-2-hydroxy-3-oxobutanoate + NADPH + H(+) [RHEA:13493]
Step 3 of 4: dihydroxy-acid dehydratase (EC 4.2.1.9). Genes: ilvD (LY28_00656, A0A318XN46)
  (2R)-2,3-dihydroxy-3-methylbutanoate = 3-methyl-2-oxobutanoate + H2O [RHEA:24809]
  (2R,3R)-2,3-dihydroxy-3-methylpentanoate = (S)-3-methyl-2-oxopentanoate + H2O [RHEA:27694]
Step 4 of 4: branched-chain-amino-acid transaminase (EC 2.6.1.42). Genes: LY28_02669 (A0A318XMH6)
  L-isoleucine + 2-oxoglutarate = (S)-3-methyl-2-oxopentanoate + L-glutamate [RHEA:24801]
  L-valine + 2-oxoglutarate = 3-methyl-2-oxobutanoate + L-glutamate [RHEA:24813]
  L-leucine + 2-oxoglutarate = 4-methyl-2-oxopentanoate + L-glutamate [RHEA:18321]
